Transport, Inner Membrane in Phormidium ambiguum IAM M 71
Subsystem of EMBL GEMs Phormidium ambiguum IAM M 71, a genome-scale metabolic model of Phormidium ambiguum IAM M 71. It holds 107 reactions and 47 genes.
The model file names no subsystems; reactions are grouped by the subsystem or pathway that their identifiers have in BiGG, VMH, KEGG or MetaCyc, so a group may be only a fragment of its pathway.

- 1,2-Diacyl-sn-glycerol (dihexadec-9-enoyl, n-C16:1) [periplasm] -> 1,2-Diacyl-sn-glycerol (dihexadec-9-enoyl, n-C16:1) [cytosol]. 1,2 diacylglycerol transport via flipping (periplasm to cytoplasm, n-C16:1), no gene assigned.
- 1,2-Diacyl-sn-glycerol (dioctadecanoyl, n-C18:0) [periplasm] -> 1,2-Diacyl-sn-glycerol (dioctadecanoyl, n-C18:0) [cytosol]. 1,2 diacylglycerol transport via flipping (periplasm to cytoplasm, n-C18:0), no gene assigned.
- 1,2-Diacyl-sn-glycerol (dioctadec-11-enoyl, n-C18:1) [periplasm] -> 1,2-Diacyl-sn-glycerol (dioctadec-11-enoyl, n-C18:1) [cytosol]. 1,2 diacylglycerol transport via flipping (periplasm to cytoplasm, n-C18:1), no gene assigned.
- 2-Acyl-sn-glycero-3-phosphoethanolamine (n-C12:0) [periplasm] -> 2-Acyl-sn-glycero-3-phosphoethanolamine (n-C12:0) [cytosol]. 2-Acyl-sn-glycero-3-phosphoethanolamine (n-C12:0) transporter via facilitated diffusion (periplasm), no gene assigned.
- 2-Acyl-sn-glycero-3-phosphoethanolamine (n-C14:0) [periplasm] -> 2-Acyl-sn-glycero-3-phosphoethanolamine (n-C14:0) [cytosol]. 2-Acyl-sn-glycero-3-phosphoethanolamine (n-C14:0) transporter via facilitated diffusion (periplasm), no gene assigned.
- 2-Acyl-sn-glycero-3-phosphoethanolamine (n-C16:0) [periplasm] -> 2-Acyl-sn-glycero-3-phosphoethanolamine (n-C16:0) [cytosol]. 2-Acyl-sn-glycero-3-phosphoethanolamine (n-C16:0) transporter via facilitated diffusion (periplasm), no gene assigned.
- 2-Acyl-sn-glycero-3-phosphoethanolamine (n-C16:1) [periplasm] -> 2-Acyl-sn-glycero-3-phosphoethanolamine (n-C16:1) [cytosol]. 2-Acyl-sn-glycero-3-phosphoethanolamine (n-C16:1) transporter via facilitated diffusion (periplasm), no gene assigned.
- 2-Acyl-sn-glycero-3-phosphoethanolamine (n-C18:0) [periplasm] -> 2-Acyl-sn-glycero-3-phosphoethanolamine (n-C18:0) [cytosol]. 2-Acyl-sn-glycero-3-phosphoethanolamine (n-C18:0) transporter via facilitated diffusion (periplasm), no gene assigned.
- 2-Acyl-sn-glycero-3-phosphoethanolamine (n-C18:1) [periplasm] -> 2-Acyl-sn-glycero-3-phosphoethanolamine (n-C18:1) [cytosol]. 2-Acyl-sn-glycero-3-phosphoethanolamine (n-C18:1) transporter via facilitated diffusion (periplasm), no gene assigned.
- 2-Acyl-sn-glycero-3-phosphoglycerol (n-C12:0) [periplasm] -> 2-Acyl-sn-glycero-3-phosphoglycerol (n-C12:0) [cytosol]. 2-Acyl-sn-glycero-3-phosphoglycerol (n-C12:0) transporter via facilitated diffusion (periplasm), no gene assigned.
- 2-Acyl-sn-glycero-3-phosphoglycerol (n-C14:0) [periplasm] -> 2-Acyl-sn-glycero-3-phosphoglycerol (n-C14:0) [cytosol]. 2-Acyl-sn-glycero-3-phosphoglycerol (n-C14:0) transporter via facilitated diffusion (periplasm), no gene assigned.
- 2-Acyl-sn-glycero-3-phosphoglycerol (n-C16:0) [periplasm] -> 2-Acyl-sn-glycero-3-phosphoglycerol (n-C16:0) [cytosol]. 2-Acyl-sn-glycero-3-phosphoglycerol (n-C16:0) transporter via facilitated diffusion (periplasm), no gene assigned.
- 2-Acyl-sn-glycero-3-phosphoglycerol (n-C18:0) [periplasm] -> 2-Acyl-sn-glycero-3-phosphoglycerol (n-C18:0) [cytosol]. 2-Acyl-sn-glycero-3-phosphoglycerol (n-C18:0) transporter via facilitated diffusion (periplasm), no gene assigned.
- 2-Acyl-sn-glycero-3-phosphoglycerol (n-C18:1) [periplasm] -> 2-Acyl-sn-glycero-3-phosphoglycerol (n-C18:1) [cytosol]. 2-Acyl-sn-glycero-3-phosphoglycerol (n-C18:1) transporter via facilitated diffusion (periplasm), no gene assigned.
- 2-Oxobutanoate [cytosol] + H+ [cytosol] -> H+ [periplasm] + 2-Oxobutanoate [periplasm]. 2-oxobutanoate transport out via proton symport (periplasm), no gene assigned.
- H+ [periplasm] + 3,4-Dihydroxybenzoate [periplasm] <-> H+ [cytosol] + 3,4-Dihydroxybenzoate [cytosol]. 3,4DHBZ1t LPAREN pp RPAREN, encoded by WP_073593122.1.
- H+ [periplasm] + 3-Oxoadipate [periplasm] <-> H+ [cytosol] + 3-Oxoadipate [cytosol]. 3OXOADPt LPAREN pp RPAREN, no gene assigned.
- H+ [periplasm] + 4-Hydroxyphenylacetate [periplasm] -> H+ [cytosol] + 4-Hydroxyphenylacetate [cytosol]. 4 hydroxyphenylacetate transport in via proton symport periplasm, no gene assigned.
- Acetate [periplasm] + H+ [periplasm] <-> Acetate [cytosol] + H+ [cytosol]. Acetate reversible transport via proton symport (periplasm), encoded by WP_073593106.1.
- Acetate [periplasm] + Sodium [periplasm] <-> Acetate [cytosol] + Sodium [cytosol]. Na+/Acetate symport (periplasm), encoded by WP_073593106.1.
- Adenine [periplasm] + H+ [periplasm] <-> Adenine [cytosol] + H+ [cytosol]. Adenine transport via proton symport (reversible) (periplasm), encoded by WP_073597196.1.
- ATP [cytosol] + H2O [cytosol] + L-Alanine [periplasm] -> ADP [cytosol] + L-Alanine [cytosol] + H+ [cytosol] + Phosphate [cytosol]. L-alanine transport via ABC system (periplasm), encoded by WP_073595027.1 and WP_073595070.1 and WP_073595120.1 and WP_073596409.1 and WP_084554980.1.
- ATP [cytosol] + H2O [cytosol] + D-Alanyl-D-alanine [periplasm] -> ADP [cytosol] + D-Alanyl-D-alanine [cytosol] + H+ [cytosol] + Phosphate [cytosol]. D-alanyl-D-alanine (DalaDala) transport via ABC system (periplasm), no gene assigned.
- ATP [cytosol] + H2O [cytosol] + L-Arginine [periplasm] -> ADP [cytosol] + L-Arginine [cytosol] + H+ [cytosol] + Phosphate [cytosol]. L-arginine transport via ABC system (periplasm) (EC 3.6.3.21), encoded by WP_073595305.1 and WP_073595306.1 and WP_073595307.1 and WP_073595308.1.
- Ornithine [cytosol] + L-Arginine [periplasm] <-> L-Arginine [cytosol] + Ornithine [periplasm]. Arginine/ornithine antiporter (periplasm), encoded by WP_073593767.1.
- ATP [cytosol] + H2O [cytosol] + L-Aspartate [periplasm] -> ADP [cytosol] + L-Aspartate [cytosol] + H+ [cytosol] + Phosphate [cytosol]. L-aspartate transport via ABC system (periplasm) (EC 3.6.3.21), encoded by WP_073595305.1 and WP_073595306.1 and WP_073595307.1 and WP_073595308.1.
- ATP [cytosol] + H2O [cytosol] + Bicarbonate [periplasm] -> ADP [cytosol] + H+ [cytosol] + Bicarbonate [cytosol] + Phosphate [cytosol]. Bicarbonate transport via ABC system (periplasm), encoded by WP_073595752.1 and WP_073595753.1 and WP_073597100.1 and WP_073597101.1.
- H+ [periplasm] + Butanol [periplasm] <-> H+ [cytosol] + Butanol [cytosol]. Butanol transport via proton symport (periplasm), no gene assigned.
- ATP [cytosol] + H2O [cytosol] + Butanesulfonate [periplasm] -> ADP [cytosol] + Butanesulfonate [cytosol] + H+ [cytosol] + Phosphate [cytosol]. Butanesulfonate transport via ABC system (periplasm), encoded by (WP_073592116.1 and WP_073595978.1 and WP_073595980.1) or (WP_073594138.1 and WP_073595978.1 and WP_073595980.1) or (WP_073595603.1 and WP_073595978.1 and WP_073595980.1).
- Butyrate (n-C4:0) [periplasm] + H+ [periplasm] <-> Butyrate (n-C4:0) [cytosol] + H+ [cytosol]. Butyrate transport via proton symport, reversible (periplasm), encoded by WP_073593106.1.
- Butyrate (n-C4:0) [periplasm] + Sodium [periplasm] -> Butyrate (n-C4:0) [cytosol] + Sodium [cytosol]. Butyrate transport via sodium symport (periplasm), encoded by WP_073593106.1.
- ATP [cytosol] + H2O [cytosol] + Calcium [periplasm] -> ADP [cytosol] + Calcium [cytosol] + H+ [cytosol] + Phosphate [cytosol]. Calcium transport via ABC system (periplasm) (EC 3.6.3.8), encoded by WP_073592701.1.
- CO2 [periplasm] <-> CO2 [cytosol]. CO2 transporter via diffusion (periplasm), spontaneous (no gene).
- ATP [cytosol] + H2O [cytosol] + Cu2+ [periplasm] -> ADP [cytosol] + Cu2+ [cytosol] + H+ [cytosol] + Phosphate [cytosol]. Copper transport via ABC system (periplasm) (EC 3.6.3.4), encoded by WP_073591757.1.
- D-Alanine [periplasm] + H+ [periplasm] -> D-Alanine [cytosol] + H+ [cytosol]. D-alanine transport in via proton symport (periplasm), no gene assigned.
- ATP [cytosol] + H2O [cytosol] + Ethanesulfonate [periplasm] -> ADP [cytosol] + Ethanesulfonate [cytosol] + H+ [cytosol] + Phosphate [cytosol]. Ethanesulfonate transport via ABC system (periplasm), encoded by (WP_073592116.1 and WP_073595978.1 and WP_073595980.1) or (WP_073594138.1 and WP_073595978.1 and WP_073595980.1) or (WP_073595603.1 and WP_073595978.1 and WP_073595980.1) or (WP_073595975.1 and WP_073595978.1 and WP_073595980.1).
- Ethanol [periplasm] <-> Ethanol [cytosol]. Ethanol reversible transport via diffusion (periplasm), spontaneous (no gene).
- ATP [cytosol] + Coenzyme A [cytosol] + H+ [periplasm] + Isobutyrate [periplasm] -> AMP [cytosol] + H+ [cytosol] + Diphosphate [cytosol] + Isobutyryl-CoA [cytosol]. Fatty-acid--CoA ligase (isobutanoate transport via vectoral Co-A coupling), no gene assigned.
- Formamide [cytosol] <-> Formamide [periplasm]. Formamide transport, no gene assigned.
- ATP [cytosol] + H2O [cytosol] + Sn-Glycero-3-phosphoethanolamine [periplasm] -> ADP [cytosol] + Sn-Glycero-3-phosphoethanolamine [cytosol] + H+ [cytosol] + Phosphate [cytosol]. Sn-glycerol-3-phosphoethanolamine transport via ABC system (periplasm), no gene assigned.
- ATP [cytosol] + H2O [cytosol] + Glycerophosphoglycerol [periplasm] -> ADP [cytosol] + Glycerophosphoglycerol [cytosol] + H+ [cytosol] + Phosphate [cytosol]. Sn-glycerol-3-phosphoglycerol transport via ABC system (periplasm), no gene assigned.
- D-Gluconate [periplasm] + H+ [periplasm] <-> D-Gluconate [cytosol] + H+ [cytosol]. D-gluconate transport via proton symport, reversible (periplasm), no gene assigned.
- D-Glucose [periplasm] + H+ [periplasm] -> D-Glucose [cytosol] + H+ [cytosol]. D-glucose transport in via proton symport (periplasm), encoded by WP_073596158.1.
- D-Glucuronate [periplasm] + H+ [periplasm] <-> D-Glucuronate [cytosol] + H+ [cytosol]. D-glucuronate transport via proton symport, reversible (periplasm), no gene assigned.
- ATP [cytosol] + H2O [cytosol] + L-Glutamine [periplasm] -> ADP [cytosol] + L-Glutamine [cytosol] + H+ [cytosol] + Phosphate [cytosol]. L-glutamine transport via ABC system (periplasm) (EC 3.6.3.21), encoded by WP_073595027.1 and WP_073595070.1 and WP_073595120.1 and WP_073596409.1 and WP_084554980.1.
- ATP [cytosol] + H2O [cytosol] + L-Glutamate [periplasm] -> ADP [cytosol] + L-Glutamate [cytosol] + H+ [cytosol] + Phosphate [cytosol]. L-glutamate transport via ABC system (periplasm) (EC 3.6.3.21), encoded by WP_073595305.1 and WP_073595306.1 and WP_073595307.1 and WP_073595308.1.
- ATP [cytosol] + H2O [cytosol] + Glycerol 3-phosphate [periplasm] -> ADP [cytosol] + Glycerol 3-phosphate [cytosol] + H+ [cytosol] + Phosphate [cytosol]. Sn-Glycerol 3-phosphate transport via ABC system (periplasm) (EC 3.6.3.20), no gene assigned.
- Phosphate [cytosol] + Glycerol 3-phosphate [periplasm] -> Glycerol 3-phosphate [cytosol] + Phosphate [periplasm]. Glycerol-3-phosphate : phosphate antiporter (periplasm), no gene assigned.
- Glycerol [cytosol] <-> Glycerol [periplasm]. Glycerol transport via channel (periplasm), spontaneous (no gene).
- Guanine [periplasm] + H+ [periplasm] -> Guanine [cytosol] + H+ [cytosol]. Guanine transport in via proton symport (periplasm), encoded by WP_073592666.1 or WP_073597196.1.
- Sodium [periplasm] + Bicarbonate [periplasm] -> Bicarbonate [cytosol] + Sodium [cytosol]. Bicarbonate transport (Na/HCO3 cotransport periplasme), encoded by WP_073592042.1 or WP_073594803.1.
- H2O [periplasm] <-> H2O [cytosol]. H2O transport via diffusion (periplasm), encoded by WP_073594415.1 (can also be spontaneous).
- H2 [periplasm] <-> H2 [cytosol]. Hydrogen transport diffusion (periplasm), spontaneous (no gene).
- H+ [periplasm] + Hexanoate (n-C6:0) [periplasm] <-> H+ [cytosol] + Hexanoate (n-C6:0) [cytosol]. Hexanoate transport via proton symport, reversible (periplasm), no gene assigned.
- ATP [cytosol] + H2O [cytosol] + L-Histidine [periplasm] -> ADP [cytosol] + H+ [cytosol] + L-Histidine [cytosol] + Phosphate [cytosol]. L-histidine transport via ABC system (periplasm) (EC 3.6.3.21), encoded by (WP_073595305.1 and WP_073595306.1 and WP_073595307.1 and WP_073595308.1) or (WP_073595027.1 and WP_073595070.1 and WP_073595120.1 and WP_073596409.1 and WP_084554980.1).
- H+ [periplasm] + L-Histidine [periplasm] <-> H+ [cytosol] + L-Histidine [cytosol]. L-histidine reversible transport via proton symport (periplasm), no gene assigned.
- H+ [periplasm] + Hypoxanthine [periplasm] -> H+ [cytosol] + Hypoxanthine [cytosol]. Hypoxanthine transport in via proton symport (periplasm), encoded by WP_073592666.1.
- ATP [cytosol] + H2O [cytosol] + L-Isoleucine [periplasm] -> ADP [cytosol] + H+ [cytosol] + L-Isoleucine [cytosol] + Phosphate [cytosol]. L-isoleucine transport via ABC system (periplasm), encoded by WP_073595305.1 and WP_073595306.1 and WP_073595307.1 and WP_073595308.1.
- ATP [cytosol] + H2O [cytosol] + Isethionic acid [periplasm] -> ADP [cytosol] + H+ [cytosol] + Isethionic acid [cytosol] + Phosphate [cytosol]. Isethionate transport via ABC system (periplasm), encoded by (WP_073592116.1 and WP_073595978.1 and WP_073595980.1) or (WP_073594138.1 and WP_073595978.1 and WP_073595980.1) or (WP_073595603.1 and WP_073595978.1 and WP_073595980.1) or (WP_073595975.1 and WP_073595978.1 and WP_073595980.1).
- ATP [cytosol] + H2O [cytosol] + L-Leucine [periplasm] -> ADP [cytosol] + H+ [cytosol] + L-Leucine [cytosol] + Phosphate [cytosol]. L-leucine transport via ABC system (periplasm), encoded by (WP_073595305.1 and WP_073595306.1 and WP_073595307.1 and WP_073595308.1) or (WP_073595027.1 and WP_073595070.1 and WP_073595120.1 and WP_073596409.1 and WP_084554980.1).
- H+ [periplasm] + Melibiose [periplasm] -> H+ [cytosol] + Melibiose [cytosol]. Melibiose transport in via symport (periplasm), encoded by WP_073591576.1.
- Methanol [periplasm] <-> Methanol [cytosol]. Methanol reversible transport via diffusion (periplasm), spontaneous (no gene).
- ATP [cytosol] + H2O [cytosol] + L-Methionine [periplasm] -> ADP [cytosol] + H+ [cytosol] + L-Methionine [cytosol] + Phosphate [cytosol]. L-methionine transport via ABC system (periplasm), encoded by WP_073595305.1 and WP_073595306.1 and WP_073595307.1 and WP_073595308.1.
- ATP [cytosol] + H2O [cytosol] + Methanesulfonate [periplasm] -> ADP [cytosol] + H+ [cytosol] + Methanesulfonate [cytosol] + Phosphate [cytosol]. Methanesulfonate transport via ABC system (periplasm), encoded by (WP_073592116.1 and WP_073595978.1 and WP_073595980.1) or (WP_073594138.1 and WP_073595978.1 and WP_073595980.1) or (WP_073595603.1 and WP_073595978.1 and WP_073595980.1) or (WP_073595975.1 and WP_073595978.1 and WP_073595980.1).
- Potassium [cytosol] + Ammonium [periplasm] -> Ammonium [cytosol] + Potassium [periplasm]. Ammonium transport out via K+ antiport (periplasm), encoded by WP_084554960.1.
- ATP [cytosol] + H2O [cytosol] + Nitrate [periplasm] -> ADP [cytosol] + H+ [cytosol] + Nitrate [cytosol] + Phosphate [cytosol]. Nitrate transport via ABC system (periplasm) (EC 3.6.3.26), encoded by WP_073597100.1 and WP_073597101.1 and WP_073597103.1.
- Formate [cytosol] + Oxalate [periplasm] <-> Oxalate [cytosol] + Formate [periplasm]. Oxalate:Formate antiporter (periplasm), no gene assigned.
- ATP [cytosol] + H2O [cytosol] + 1,2-didodecanoyl-sn-glycerol 3-phosphate [cytosol] -> ADP [cytosol] + H+ [cytosol] + Phosphate [cytosol] + 1,2-didodecanoyl-sn-glycerol 3-phosphate [periplasm]. Phosphatidate transport via ABC system (n-C12:0, periplasm), encoded by WP_073592232.1 or WP_073593975.1 or WP_073594108.1.
- ATP [cytosol] + H2O [cytosol] + 1,2-ditetradecanoyl-sn-glycerol 3-phosphate [cytosol] -> ADP [cytosol] + H+ [cytosol] + Phosphate [cytosol] + 1,2-ditetradecanoyl-sn-glycerol 3-phosphate [periplasm]. Phosphatidate transport via ABC system (n-C14:0, periplasm), encoded by WP_073592232.1 or WP_073593975.1 or WP_073594108.1.
- ATP [cytosol] + H2O [cytosol] + 1,2-dihexadecanoyl-sn-glycerol 3-phosphate [cytosol] -> ADP [cytosol] + H+ [cytosol] + Phosphate [cytosol] + 1,2-dihexadecanoyl-sn-glycerol 3-phosphate [periplasm]. Phosphatidate transport via ABC system (n-C16:0, periplasm), encoded by WP_073592232.1 or WP_073593975.1 or WP_073594108.1.
- ATP [cytosol] + H2O [cytosol] + 1,2-dihexadec-9-enoyl-sn-glycerol 3-phosphate [cytosol] -> ADP [cytosol] + H+ [cytosol] + Phosphate [cytosol] + 1,2-dihexadec-9-enoyl-sn-glycerol 3-phosphate [periplasm]. Phosphatidate transport via ABC system (n-C16:1, periplasm), encoded by WP_073592232.1 or WP_073593975.1 or WP_073594108.1.
- ATP [cytosol] + H2O [cytosol] + 1,2-dioctadecanoyl-sn-glycerol 3-phosphate [cytosol] -> ADP [cytosol] + H+ [cytosol] + Phosphate [cytosol] + 1,2-dioctadecanoyl-sn-glycerol 3-phosphate [periplasm]. Phosphatidate transport via ABC system (n-C18:0, periplasm), encoded by WP_073592232.1 or WP_073593975.1 or WP_073594108.1.
- ATP [cytosol] + H2O [cytosol] + 1,2-dioctadec-11-enoyl-sn-glycerol 3-phosphate [cytosol] -> ADP [cytosol] + H+ [cytosol] + Phosphate [cytosol] + 1,2-dioctadec-11-enoyl-sn-glycerol 3-phosphate [periplasm]. Phosphatidate transport via ABC system (n-C18:1, periplasm), encoded by WP_073592232.1 or WP_073593975.1 or WP_073594108.1.
- Sodium [periplasm] + Phenylacetic acid [periplasm] <-> Sodium [cytosol] + Phenylacetic acid [cytosol]. Phenylacetic acid transport via sodium symport MSF, no gene assigned.
- ATP [cytosol] + H2O [cytosol] + Phosphatidylethanolamine (didodecanoyl, n-C12:0) [cytosol] -> ADP [cytosol] + H+ [cytosol] + Phosphate [cytosol] + Phosphatidylethanolamine (didodecanoyl, n-C12:0) [periplasm]. Phosphatidylethanolamine transport via ABC system (n-C12:0, periplasm), encoded by WP_073592232.1 or WP_073592788.1 or WP_073593975.1 or WP_073594108.1.
- ATP [cytosol] + H2O [cytosol] + Phosphatidylethanolamine (ditetradecanoyl, n-C14:0) [cytosol] -> ADP [cytosol] + H+ [cytosol] + Phosphate [cytosol] + Phosphatidylethanolamine (ditetradecanoyl, n-C14:0) [periplasm]. Phosphatidylethanolamine transport via ABC system (n-C14:0, periplasm), encoded by WP_073592232.1 or WP_073593975.1 or WP_073594108.1.
- ATP [cytosol] + H2O [cytosol] + Phosphatidylethanolamine (dihexadecanoyl, n-C16:0) [cytosol] -> ADP [cytosol] + H+ [cytosol] + Phosphate [cytosol] + Phosphatidylethanolamine (dihexadecanoyl, n-C16:0) [periplasm]. Phosphatidylethanolamine transport via ABC system (n-C16:0, periplasm), encoded by WP_073592232.1 or WP_073592788.1 or WP_073593975.1 or WP_073594108.1.
- ATP [cytosol] + H2O [cytosol] + Phosphatidylethanolamine (dihexadec-9enoyl, n-C16:1) [cytosol] -> ADP [cytosol] + H+ [cytosol] + Phosphate [cytosol] + Phosphatidylethanolamine (dihexadec-9enoyl, n-C16:1) [periplasm]. Phosphatidylethanolamine transport via ABC system (n-C16:1, periplasm), encoded by WP_073592232.1 or WP_073592788.1 or WP_073593975.1 or WP_073594108.1.
- ATP [cytosol] + H2O [cytosol] + Phosphatidylethanolamine (dioctadecanoyl, n-C18:0) [cytosol] -> ADP [cytosol] + H+ [cytosol] + Phosphate [cytosol] + Phosphatidylethanolamine (dioctadecanoyl, n-C18:0) [periplasm]. Phosphatidylethanolamine transport via ABC system (n-C18:0, periplasm), encoded by WP_073592232.1 or WP_073592788.1 or WP_073593975.1 or WP_073594108.1.
- ATP [cytosol] + H2O [cytosol] + Phosphatidylethanolamine (dioctadec-11-enoyl, n-C18:1) [cytosol] -> ADP [cytosol] + H+ [cytosol] + Phosphate [cytosol] + Phosphatidylethanolamine (dioctadec-11-enoyl, n-C18:1) [periplasm]. Phosphatidylethanolamine transport via ABC system (n-C18:1, periplasm), encoded by WP_073592232.1 or WP_073592788.1 or WP_073593975.1 or WP_073594108.1.
- ATP [cytosol] + H2O [cytosol] + Phosphatidylglycerol (didodecanoyl, n-C12:0) [cytosol] -> ADP [cytosol] + H+ [cytosol] + Phosphate [cytosol] + Phosphatidylglycerol (didodecanoyl, n-C12:0) [periplasm]. Phosphatidylglycerol transport via ABC system (n-C12:0, periplasm), encoded by WP_073592232.1 or WP_073593975.1 or WP_073594108.1.
- ATP [cytosol] + H2O [cytosol] + Phosphatidylglycerol (ditetradecanoyl, n-C14:0) [cytosol] -> ADP [cytosol] + H+ [cytosol] + Phosphate [cytosol] + Phosphatidylglycerol (ditetradecanoyl, n-C14:0) [periplasm]. Phosphatidylglycerol transport via ABC system (n-C14:0, periplasm), encoded by WP_073592232.1 or WP_073593975.1 or WP_073594108.1.
- ATP [cytosol] + H2O [cytosol] + Phosphatidylglycerol (dihexadecanoyl, n-C16:0) [cytosol] -> ADP [cytosol] + H+ [cytosol] + Phosphate [cytosol] + Phosphatidylglycerol (dihexadecanoyl, n-C16:0) [periplasm]. Phosphatidylglycerol transport via ABC system (n-C16:0, periplasm), encoded by WP_073592232.1 or WP_073593975.1 or WP_073594108.1.
- ATP [cytosol] + H2O [cytosol] + Phosphatidylglycerol (dihexadec-9-enoyl, n-C16:1) [cytosol] -> ADP [cytosol] + H+ [cytosol] + Phosphate [cytosol] + Phosphatidylglycerol (dihexadec-9-enoyl, n-C16:1) [periplasm]. Phosphatidylglycerol transport via ABC system (n-C16:1, periplasm), encoded by WP_073592232.1 or WP_073593975.1 or WP_073594108.1.
- ATP [cytosol] + H2O [cytosol] + Phosphatidylglycerol (dioctadecanoyl, n-C18:0) [cytosol] -> ADP [cytosol] + H+ [cytosol] + Phosphate [cytosol] + Phosphatidylglycerol (dioctadecanoyl, n-C18:0) [periplasm]. Phosphatidylglycerol transport via ABC system (n-C18:0, periplasm), encoded by WP_073592232.1 or WP_073593975.1 or WP_073594108.1.
- ATP [cytosol] + H2O [cytosol] + Phosphatidylglycerol (dioctadec-11-enoyl, n-C18:1) [cytosol] -> ADP [cytosol] + H+ [cytosol] + Phosphate [cytosol] + Phosphatidylglycerol (dioctadec-11-enoyl, n-C18:1) [periplasm]. Phosphatidylglycerol transport via ABC system (n-C18:1, periplasm), encoded by WP_073592232.1 or WP_073593975.1 or WP_073594108.1.
- ATP [cytosol] + H2O [cytosol] + Phosphatidylglycerophosphate (dihexadecanoyl, n-C16:0) [cytosol] -> ADP [cytosol] + H+ [cytosol] + Phosphate [cytosol] + Phosphatidylglycerophosphate (dihexadecanoyl, n-C16:0) [periplasm]. Phosphatidylglycerophosphate transport via ABC system (n-C16:0, periplasm), encoded by WP_073592232.1 or WP_073592788.1 or WP_073593975.1 or WP_073594108.1.
- ATP [cytosol] + H2O [cytosol] + Phosphatidylglycerophosphate (dihexadec-9-enoyl, n-C16:1) [cytosol] -> ADP [cytosol] + H+ [cytosol] + Phosphate [cytosol] + Phosphatidylglycerophosphate (dihexadec-9-enoyl, n-C16:1) [periplasm]. Phosphatidylglycerophosphate transport via ABC system (n-C16:1, periplasm), encoded by WP_073592232.1 or WP_073592788.1 or WP_073593975.1 or WP_073594108.1.
- ATP [cytosol] + H2O [cytosol] + Phosphatidylglycerophosphate (dioctadecanoyl, n-C18:0) [cytosol] -> ADP [cytosol] + H+ [cytosol] + Phosphate [cytosol] + Phosphatidylglycerophosphate (dioctadecanoyl, n-C18:0) [periplasm]. Phosphatidylglycerophosphate transport via ABC system (n-C18:0, periplasm), encoded by WP_073592232.1 or WP_073592788.1 or WP_073593975.1 or WP_073594108.1.
- ATP [cytosol] + H2O [cytosol] + Phosphatidylglycerophosphate (dioctadec-11-enoyl, n-C18:1) [cytosol] -> ADP [cytosol] + H+ [cytosol] + Phosphate [cytosol] + Phosphatidylglycerophosphate (dioctadec-11-enoyl, n-C18:1) [periplasm]. Phosphatidylglycerophosphate transport via ABC system (n-C18:1, periplasm), encoded by WP_073592232.1 or WP_073592788.1 or WP_073593975.1 or WP_073594108.1.
- H+ [periplasm] + Propionate (n-C3:0) [periplasm] -> H+ [cytosol] + Propionate (n-C3:0) [cytosol]. H+/Propionate symporter (periplasm), encoded by WP_073593106.1.
- Sodium [periplasm] + Propionate (n-C3:0) [periplasm] -> Sodium [cytosol] + Propionate (n-C3:0) [cytosol]. Na+/Propionate symporter (periplasm), encoded by WP_073593106.1.
- ATP [cytosol] + H2O [cytosol] + L-Proline [periplasm] -> ADP [cytosol] + H+ [cytosol] + Phosphate [cytosol] + L-Proline [cytosol]. L-proline transport via ABC system (periplasm), encoded by (WP_073595305.1 and WP_073595306.1 and WP_073595307.1 and WP_073595308.1) or (WP_073595027.1 and WP_073595070.1 and WP_073595120.1 and WP_073596409.1 and WP_084554980.1).
- H+ [periplasm] + L-Proline [periplasm] <-> H+ [cytosol] + L-Proline [cytosol]. L-proline reversible transport via proton symport (periplasm), no gene assigned.
- ATP [cytosol] + H2O [cytosol] + Putrescine [periplasm] -> ADP [cytosol] + H+ [cytosol] + Phosphate [cytosol] + Putrescine [cytosol]. Putrescine transport via ABC system (periplasm) (EC 3.6.3.31), encoded by WP_073592014.1 and WP_073596830.1 and WP_073596833.1 and WP_073596847.1.
- H+ [periplasm] + Pyruvate [periplasm] <-> H+ [cytosol] + Pyruvate [cytosol]. Pyruvate reversible transport via proton symport (periplasm), encoded by WP_073593106.1.
- Sodium [periplasm] + Pyruvate [periplasm] -> Sodium [cytosol] + Pyruvate [cytosol]. Pyruvate transport via sodium symport, encoded by WP_073593106.1.
- ATP [cytosol] + H2O [cytosol] + D-Ribose [periplasm] -> ADP [cytosol] + H+ [cytosol] + Phosphate [cytosol] + D-Ribose [cytosol]. D-ribose transport via ABC system (periplasm) (EC 3.6.3.17), encoded by WP_073594599.1.
- ATP [cytosol] + H2O [cytosol] + Salmochelin-S4 [cytosol] -> ADP [cytosol] + H+ [cytosol] + Phosphate [cytosol] + Salmochelin-S4 [periplasm]. Salmochelin S4 transport via ABC system periplasm, encoded by WP_073593746.1.
- ATP [cytosol] + H2O [cytosol] + Sulfoacetate [periplasm] -> ADP [cytosol] + H+ [cytosol] + Phosphate [cytosol] + Sulfoacetate [cytosol]. Sulfoacetate transport via ABC system (periplasm), encoded by (WP_073592116.1 and WP_073595978.1 and WP_073595980.1) or (WP_073594138.1 and WP_073595978.1 and WP_073595980.1) or (WP_073595603.1 and WP_073595978.1 and WP_073595980.1).
- ATP [cytosol] + H2O [cytosol] + Taurine [periplasm] -> ADP [cytosol] + H+ [cytosol] + Phosphate [cytosol] + Taurine [cytosol]. Taurine transport via ABC system (periplasm) (EC 3.6.3.36), encoded by WP_073595975.1 and WP_073595978.1 and WP_073595980.1.
- H+ [periplasm] + 4-Hydroxybenzoate [periplasm] <-> 4-Hydroxybenzoate [cytosol] + H+ [cytosol]. UHBZ1t LPAREN pp RPAREN, encoded by WP_073593122.1.
- Urea [periplasm] <-> Urea [cytosol]. Urea transport via facilitate diffusion (periplasm), no gene assigned.
- ATP [cytosol] + H2O [cytosol] + L-Valine [periplasm] -> ADP [cytosol] + H+ [cytosol] + Phosphate [cytosol] + L-Valine [cytosol]. L-valine transport via ABC system (periplasm), encoded by WP_073595305.1 and WP_073595306.1 and WP_073595307.1 and WP_073595308.1.
- H+ [periplasm] + Xanthine [periplasm] -> H+ [cytosol] + Xanthine [cytosol]. Xanthine transport in via proton symport (periplasm), encoded by WP_073597196.1.
- H+ [cytosol] + Indole [cytosol] -> H+ [periplasm] + Indole [periplasm]. Indole transport via proton symport, irreversible (periplasm), encoded by WP_073592064.1 or WP_084555127.1 or (WP_073594118.1 and WP_084555072.1) or (WP_084555072.1 and WP_084555127.1).
- H+ [periplasm] + Indole [periplasm] <-> H+ [cytosol] + Indole [cytosol]. Indole transport via proton symport, reversible (periplasm), no gene assigned.